# Arachis hypogaea (part 1 of 7)

Carbohydrate-active enzymes of this genome, by CAZy family (locus or protein name [GenBank protein]).
Taxonomy ID: 3818
Lineage: cellular organisms; Eukaryota; Viridiplantae; Streptophyta; Streptophytina; Embryophyta; Tracheophyta; Euphyllophyta; Spermatophyta; Magnoliopsida; Mesangiospermae; eudicotyledons; Gunneridae; Pentapetalae; rosids; fabids; Fabales; Fabaceae; Papilionoideae; 50 kb inversion clade; dalbergioids sensu lato; Dalbergieae; Pterocarpus clade; Arachis
Glycoside Hydrolases (GH) in 2134 proteins; GlycosylTransferases (GT) in 2643 proteins; Polysaccharide Lyases (PL) in 130 proteins; Carbohydrate Esterases (CE) in 360 proteins; Auxiliary Activitys (AA) in 397 proteins; Carbohydrate-Binding Modules (CBM) in 566 proteins

GH1 (234): HN51_052462 (fragment) [XLT03111.1]; HN51_020274 [XLS69251.1]; HN51_044922 (fragment) [XLT06173.1]; HN51_042766 [XLT04017.1]; HN51_044868 (fragment) [XLT06119.1]; HN873_016120 (fragment) [XLT94458.1]; HN51_059388 (fragment) [XLT13698.1]; HN51_002771 [XLS45906.1]; HN51_037086 (fragment) [XLS86920.1]; HN873_060990 (fragment) [XLT29698.1]; HN873_040904 (fragment) [XLT48300.1]; HN51_008284 [XLS58529.1]; HN873_040244 (fragment) [XLT47640.1]; HN51_044926 [XLT06177.1]; HN51_060586 (fragment) [XLT14896.1]; HN51_031453 (fragment) [XLS74588.1]; HN873_025801 (fragment) [XLT69362.1]; HN873_025802 (fragment) [XLT69363.1]; HN873_023763 (fragment) [XLT67324.1]; HN51_003056 (fragment) [XLS46191.1]; HN51_016331 [XLS62103.1]; HN51_071331 [XLS95323.1]; HN873_045565 (fragment) [XLT52961.1]; HN873_006568 (fragment) [XLT84815.1]; HN873_005456 (fragment) [XLT83703.1]; HN873_016117 (fragment) [XLT94455.1]; HN51_023342 (fragment) [XLS48984.1]; HN51_010173 [XLS49496.1]; HN873_052570 (fragment) [XLT59966.1]; HN51_033052 [XLS76187.1]; HN51_018996 (fragment) [XLS67973.1]; HN873_064643 (fragment) [XLT33351.1]; HN51_012412 (fragment) [XLS51735.1]; HN873_072840 (fragment) [XLT41548.1]; HN51_011435 [XLS50758.1]; HN873_011444 (fragment) [XLT89769.1]; HN51_010174 [XLS49497.1]; HN51_015727 (fragment) [XLS61499.1]; HN873_026883 (fragment) [XLT70444.1]; HN51_020067 [XLS69044.1]; HN51_003763 [XLS54008.1]; HN51_035494 [XLS85328.1]; HN873_006014 (fragment) [XLT84261.1]; HN873_037186 (fragment) [XLT44582.1]; HN873_005457 (fragment) [XLT83704.1]; HN873_040898 (fragment) [XLT48294.1]; HN51_003765 [XLS54010.1]; HN51_045469 [XLT06720.1]; HN873_019357 (fragment) [XLT62833.1]; HN51_023340 [XLS48982.1]; HN51_066771 (fragment) [XLS90763.1]; HN873_023769 (fragment) [XLT67330.1]; HN51_023344 (fragment) [XLS48986.1]; HN873_041902 (fragment) [XLT49298.1]; HN51_022817 [XLS48459.1]; HN51_022873 (fragment) [XLS48515.1]; HN51_069643 [XLS93635.1]; HN51_066576 [XLS90568.1]; HN51_071337 [XLS95329.1]; HN51_064953 [XLS88945.1]; HN51_057687 (fragment) [XLT11997.1]; HN873_023765 (fragment) [XLT67326.1]; HN51_022814 (fragment) [XLS48456.1]; HN873_040910 (fragment) [XLT48306.1]; HN51_071333 [XLS95325.1]; HN51_011211 (fragment) [XLS50534.1]; HN873_016114 (fragment) [XLT94452.1]; HN873_046951 (fragment) [XLT54347.1]; HN51_042768 [XLT04019.1]; HN51_060302 [XLT14612.1]; HN873_064031 (fragment) [XLT32739.1]; HN873_033973 (fragment) [XLT77699.1]; HN873_027092 (fragment) [XLT70653.1]; HN873_037188 (fragment) [XLT44584.1]; HN51_067592 [XLS91584.1]; HN51_048916 [XLS83085.1]; HN873_027091 (fragment) [XLT70652.1]; HN51_063618 (fragment) [XLS79393.1]; HN873_026884 (fragment) [XLT70445.1]; HN51_045149 [XLT06400.1]; HN51_010175 [XLS49498.1]; HN873_007624 (fragment) [XLT85871.1]; HN873_002858 (fragment) [XLT81105.1]; HN873_064642 (fragment) [XLT33350.1]; HN873_072552 (fragment) [XLT41260.1]; HN873_015805 [XLT94143.1]; HN873_006567 (fragment) [XLT84814.1]; HN51_005253 [XLS55498.1]; HN51_023348 [XLS48990.1]; HN51_048066 (fragment) [XLS82235.1]; HN873_064030 (fragment) [XLT32738.1]; HN873_046949 (fragment) [XLT54345.1]; HN873_046950 (fragment) [XLT54346.1]; HN51_025827 [XLS65853.1]; HN873_064069 (fragment) [XLT32777.1]; HN51_048921 [XLS83090.1]; HN873_061803 (fragment) [XLT30511.1]; HN873_051512 (fragment) [XLT58908.1]; HN873_005461 (fragment) [XLT83708.1]; HN873_027093 (fragment) [XLT70654.1]; HN873_053194 (fragment) [XLT60590.1]; HN873_056220 (fragment) [XLT24928.1]; HN873_040900 (fragment) [XLT48296.1]; HN873_005519 (fragment) [XLT83766.1]; HN873_011441 (fragment) [XLT89766.1]; HN873_064023 (fragment) [XLT32731.1]; HN873_023770 (fragment) [XLT67331.1]; HN873_023767 (fragment) [XLT67328.1]; HN873_064024 (fragment) [XLT32732.1]; HN873_040899 (fragment) [XLT48295.1]; HN873_061800 (fragment) [XLT30508.1]; HN51_034201 [XLS84035.1]; HN873_016113 (fragment) [XLT94451.1]; HN51_063619 [XLS79394.1]; HN873_016118 (fragment) [XLT94456.1]; HN873_040903 (fragment) [XLT48299.1]; HN873_061802 (fragment) [XLT30510.1]; HN51_008835 [XLS59080.1]; HN873_032514 (fragment) [XLT76240.1]; HN873_006007 (fragment) [XLT84254.1]; HN51_033051 [XLS76186.1]; HN873_053196 (fragment) [XLT60592.1]; HN873_032944 (fragment) [XLT76670.1]; HN873_048580 (fragment) [XLT55976.1]; HN873_064022 (fragment) [XLT32730.1]; HN51_022815 [XLS48457.1]; HN873_013873 (fragment) [XLT92198.1]; HN873_043215 (fragment) [XLT50611.1]; HN51_037794 [XLS87628.1]; HN873_064641 (fragment) [XLT33349.1]; HN51_007992 [XLS58237.1]; HN51_018994 [XLS67971.1]; HN873_043214 (fragment) [XLT50610.1]; HN873_007859 (fragment) [XLT86106.1]; HN873_048887 (fragment) [XLT56283.1]; HN873_033972 (fragment) [XLT77698.1]; HN873_013874 (fragment) [XLT92199.1]; HN873_049604 (fragment) [XLT57000.1]; HN873_033974 (fragment) [XLT77700.1]; HN51_034199 [XLS84033.1]; HN51_044924 [XLT06175.1]; HN873_053189 (fragment) [XLT60585.1]; HN51_013795 [XLS53118.1]; HN51_070742 [XLS94734.1]; HN51_008283 [XLS58528.1]; HN51_064954 [XLS88946.1]; HN51_011351 (fragment) [XLS50674.1]; HN51_041029 [XLS98294.1]; HN51_023345 [XLS48987.1]; HN51_025824 (fragment) [XLS65850.1]
GH1 (234): HN51_034200 [XLS84034.1]; HN873_072553 (fragment) [XLT41261.1]; HN873_040245 (fragment) [XLT47641.1]; HN873_012441 (fragment) [XLT90766.1]; HN873_012981 (fragment) [XLT91306.1]; HN51_050251 [XLT00900.1]; HN873_006008 (fragment) [XLT84255.1]; HN873_002859 (fragment) [XLT81106.1]; HN873_005459 (fragment) [XLT83706.1]; HN51_048911 (fragment) [XLS83080.1]; HN873_041903 (fragment) [XLT49299.1]; HN873_048214 (fragment) [XLT55610.1]; HN51_048914 (fragment) [XLS83083.1]; HN873_064028 (fragment) [XLT32736.1]; HN873_052571 (fragment) [XLT59967.1]; HN51_044923 [XLT06174.1]; HN51_048912 [XLS83081.1]; HN873_040013 (fragment) [XLT47409.1]; HN873_056221 (fragment) [XLT24929.1]; HN873_025800 (fragment) [XLT69361.1]; HN873_049605 (fragment) [XLT57001.1]; HN873_023762 (fragment) [XLT67323.1]; HN873_053193 (fragment) [XLT60589.1]; HN873_053187 (fragment) [XLT60583.1]; HN51_023341 [XLS48983.1]; HN873_016679 (fragment) [XLT95017.1]; HN873_006003 (fragment) [XLT84250.1]; HN873_006569 (fragment) [XLT84816.1]; HN873_037187 (fragment) [XLT44583.1]; HN873_046948 (fragment) [XLT54344.1]; HN873_040905 (fragment) [XLT48301.1]; HN51_001294 (fragment) [XLS44429.1]; HN51_025822 [XLS65848.1]; HN873_016119 (fragment) [XLT94457.1]; HN873_064025 (fragment) [XLT32733.1]; HN873_016110 (fragment) [XLT94448.1]; HN873_006002 (fragment) [XLT84249.1]; HN51_008280 [XLS58525.1]; HN873_016122 (fragment) [XLT94460.1]; HN873_016680 (fragment) [XLT95018.1]; HN873_053185 (fragment) [XLT60581.1]; HN51_008286 [XLS58531.1]; HN873_064026 (fragment) [XLT32734.1]; HN51_020275 [XLS69252.1]; HN51_008277 [XLS58522.1]; HN873_072112 (fragment) [XLT40820.1]; HN873_007769 (fragment) [XLT86016.1]; HN873_045564 (fragment) [XLT52960.1]; HN51_002772 (fragment) [XLS45907.1]; HN873_011440 (fragment) [XLT89765.1]; HN873_010296 (fragment) [XLT88543.1]; HN51_071334 [XLS95326.1]; HN873_071612 (fragment) [XLT40320.1]; HN51_018993 [XLS67970.1]; HN51_004745 (fragment) [XLS54990.1]; HN873_040243 (fragment) [XLT47639.1]; HN51_006083 [XLS56328.1]; HN51_060301 [XLT14611.1]; HN51_048286 [XLS82455.1]; HN873_064027 (fragment) [XLT32735.1]; HN873_019356 (fragment) [XLT62832.1]; HN873_064322 (fragment) [XLT33030.1]; HN873_053184 (fragment) [XLT60580.1]; HN873_005458 (fragment) [XLT83705.1]; HN51_025823 (fragment) [XLS65849.1]; HN873_011443 (fragment) [XLT89768.1]; HN873_064321 (fragment) [XLT33029.1]; HN873_006001 (fragment) [XLT84248.1]; HN873_041901 (fragment) [XLT49297.1]; HN873_007858 (fragment) [XLT86105.1]; HN873_053188 (fragment) [XLT60584.1]; HN51_010176 [XLS49499.1]; HN873_063969 (fragment) [XLT32677.1]; HN51_066884 (fragment) [XLS90876.1]; HN51_045468 [XLT06719.1]; HN873_010295 (fragment) [XLT88542.1]; HN51_044921 [XLT06172.1]; HN873_023766 (fragment) [XLT67327.1]; HN51_025825 [XLS65851.1]; HN51_032044 (fragment) [XLS75179.1]; HN51_034202 [XLS84036.1]; HN51_059870 (fragment) [XLT14180.1]; HN873_061801 (fragment) [XLT30509.1]; HN873_058999 (fragment) [XLT27707.1]
GH2 (13): HN873_054745 [XLT23453.1]; HN873_054757 [XLT23465.1]; HN873_029070 [XLT72644.1]; HN51_054838 [XLT09045.1]; HN51_028031 [XLS71166.1]; HN873_023643 [XLT67204.1]; HN51_025708 [XLS65734.1]; HN51_039589 [XLS96854.1]; HN873_063897 [XLT32605.1]; HN51_044798 [XLT06049.1]; HN873_067019 [XLT35727.1]; HN51_039599 [XLS96864.1]; HN51_014668 [XLS60440.1]
GH3 (74): HN873_059326 [XLT28034.1]; HN51_056881 [XLT11088.1]; HN873_000412 [XLT78659.1]; HN873_066581 [XLT35289.1]; HN51_024047 [XLS64073.1]; HN51_004317 [XLS54562.1]; HN51_054410 [XLT08617.1]; HN873_047274 [XLT54670.1]; HN51_013482 [XLS52805.1]; HN51_061380 [XLS77155.1]; HN873_054483 [XLT23191.1]; HN873_030372 [XLT73946.1]; HN51_041153 [XLS98418.1]; HN51_050569 (fragment) [XLT01218.1]; HN51_033225 (fragment) [XLS76360.1]; HN873_034956 [XLT42352.1]; HN51_033224 (fragment) [XLS76359.1]; HN51_018474 [XLS67451.1]; HN873_072734 [XLT41442.1]; HN873_025269 [XLT68830.1]; HN51_060479 [XLT14789.1]; HN873_056346 [XLT25054.1]; HN873_011776 [XLT90101.1]; HN873_070222 [XLT38930.1]; HN873_034155 (fragment) [XLT77881.1]; HN873_056051 (fragment) [XLT24759.1]; HN51_065532 [XLS89524.1]; HN873_069077 [XLT37785.1]; HN873_045861 [XLT53257.1]; HN51_014074 [XLS53397.1]; HN873_017755 [XLT61231.1]; HN51_038081 [XLS87915.1]; HN873_012004 [XLT90329.1]; HN51_060478 [XLT14788.1]; HN873_072736 [XLT41444.1]; HN873_034156 [XLT77882.1]; HN873_072735 [XLT41443.1]; HN51_030666 [XLS73801.1]; HN873_009969 [XLT88216.1]; HN873_061269 [XLT29977.1]; HN873_031731 [XLT75457.1]; HN873_022316 [XLT65877.1]; HN51_060480 [XLT14790.1]; HN873_058407 [XLT27115.1]; HN51_027665 [XLS70800.1]; HN873_047546 [XLT54942.1]; HN873_010579 [XLT88826.1]; HN51_039331 [XLS96596.1]; HN51_049690 [XLT00339.1]; HN51_029300 [XLS72435.1]; HN51_052725 [XLT03374.1]; HN873_028687 [XLT72261.1]; HN51_050273 (fragment) [XLT00922.1]; HN51_058173 (fragment) [XLT12483.1]; HN51_014906 [XLS60678.1]; HN51_028081 (fragment) [XLS71216.1]; HN51_000397 [XLS43532.1]; HN873_034154 (fragment) [XLT77880.1]; HN51_058040 [XLT12350.1]; HN51_050568 (fragment) [XLT01217.1]; HN51_016420 [XLS62192.1]; HN51_033226 [XLS76361.1]; HN51_004088 [XLS54333.1]; HN51_062952 (fragment) [XLS78727.1]; HN51_024939 [XLS64965.1]; HN873_029102 (fragment) [XLT72676.1]; HN51_065267 [XLS89259.1]; HN873_019454 [XLT62930.1]; HN51_040870 (fragment) [XLS98135.1]; HN51_037493 [XLS87327.1]; HN873_045249 [XLT52645.1]; HN873_021369 [XLT64930.1]; HN873_070348 (fragment) [XLT39056.1]; HN873_059025 (fragment) [XLT27733.1]
GH5 (82): HN51_011235 [XLS50558.1]; HN51_045933 [XLT07184.1]; HN51_059940 [XLT14250.1]; HN873_005730 [XLT83977.1]; HN51_021320 [XLS46962.1]; HN873_057743 [XLT26451.1]; HN873_045749 [XLT53145.1]; HN51_066852 [XLS90844.1]; HN873_062585 [XLT31293.1]; HN873_014727 [XLT93065.1]; HN873_010468 [XLT88715.1]; HN51_019557 [XLS68534.1]; HN51_006189 [XLS56434.1]; HN873_017649 [XLT61125.1]; HN51_048601 [XLS82770.1]; HN51_037067 [XLS86901.1]; HN51_068658 [XLS92650.1]; HN873_048855 [XLT56251.1]; HN51_046638 [XLS80807.1]; HN51_049030 [XLS83199.1]; HN51_058333 [XLT12643.1]; HN51_067698 [XLS91690.1]; HN873_035579 (fragment) [XLT42975.1]; HN873_050522 [XLT57918.1]; HN873_013012 (fragment) [XLT91337.1]; HN873_031980 [XLT75706.1]; HN51_025950 [XLS65976.1]; HN51_017769 [XLS66746.1]; HN873_032002 [XLT75728.1]; HN51_052134 [XLT02783.1]; HN873_041017 [XLT48413.1]; HN873_070493 [XLT39201.1]; HN51_009723 [XLS59968.1]; HN873_065295 [XLT34003.1]; HN51_062164 (fragment) [XLS77939.1]; HN873_026366 [XLT69927.1]; HN51_037972 [XLS87806.1]; HN51_006188 [XLS56433.1]; HN51_035285 [XLS85119.1]; HN873_009608 [XLT87855.1]; HN873_054595 [XLT23303.1]; HN51_030912 [XLS74047.1]; HN51_053135 [XLT07342.1]; HN873_035578 (fragment) [XLT42974.1]; HN873_060118 [XLT28826.1]; HN873_017571 [XLT95909.1]; HN51_006913 [XLS57158.1]; HN873_043007 [XLT50403.1]; HN873_013258 [XLT91583.1]; HN873_072191 [XLT40899.1]; HN51_067699 [XLS91691.1]; HN873_070520 [XLT39228.1]; HN873_044815 [XLT52211.1]; HN51_032720 [XLS75855.1]; HN51_014804 [XLS60576.1]; HN873_065138 [XLT33846.1]; HN51_051587 [XLT02236.1]; HN873_060660 [XLT29368.1]; HN873_040583 [XLT47979.1]; HN51_013964 [XLS53287.1]; HN51_039440 [XLS96705.1]; HN873_007647 [XLT85894.1]; HN51_005280 (fragment) [XLS55525.1]; HN873_003936 [XLT82183.1]; HN51_020659 [XLS69636.1]; HN873_024570 [XLT68131.1]; HN51_043523 [XLT04774.1]; HN873_038618 [XLT46014.1]; HN51_013137 [XLS52460.1]; HN873_023898 [XLT67459.1]; HN873_013995 [XLT92320.1]; HN873_049733 [XLT57129.1]; HN51_023073 [XLS48715.1]; HN51_030934 [XLS74069.1]; HN873_049732 [XLT57128.1]; HN873_027481 [XLT71042.1]; HN873_009481 [XLT87728.1]; HN51_013015 [XLS52338.1]; HN873_033644 [XLT77370.1]; HN51_005511 [XLS55756.1]; HN51_058307 [XLT12617.1]; HN873_013996 [XLT92321.1]
GH9 (83): HN873_040939 [XLT48335.1]; HN873_011261 [XLT89586.1]; HN51_004008 (fragment) [XLS54253.1]; HN51_018838 [XLS67815.1]; HN873_025001 [XLT68562.1]; HN51_053105 [XLT07312.1]; HN51_037808 [XLS87642.1]; HN51_018207 [XLS67184.1]; HN873_071819 [XLT40527.1]; HN873_060226 [XLT28934.1]; HN51_039179 (fragment) [XLS96444.1]; HN873_036925 [XLT44321.1]; HN51_010488 [XLS49811.1]; HN51_034395 [XLS84229.1]; HN51_052458 [XLT03107.1]; HN873_025645 [XLT69206.1]; HN873_017783 [XLT61259.1]; HN51_002904 [XLS46039.1]; HN873_003001 [XLT81248.1]; HN51_059592 [XLT13902.1]; HN873_060559 [XLT29267.1]; HN51_017857 [XLS66834.1]; HN873_060986 [XLT29694.1]; HN51_001147 (fragment) [XLS44282.1]; HN51_014937 [XLS60709.1]; HN51_039188 (fragment) [XLS96453.1]; HN873_033322 [XLT77048.1]; HN51_064768 [XLS88760.1]; HN51_068712 (fragment) [XLS92704.1]; HN873_047198 [XLT54594.1]; HN873_036924 (fragment) [XLT44320.1]; HN873_021040 [XLT64601.1]; HN873_054326 (fragment) [XLT23034.1]; HN51_039183 (fragment) [XLS96448.1]; HN51_039288 [XLS96553.1]; HN873_010308 [XLT88555.1]; HN873_054436 [XLT23144.1]; HN51_034953 [XLS84787.1]; HN51_063366 (fragment) [XLS79141.1]; HN51_052992 (fragment) [XLT03641.1]; HN873_054316 (fragment) [XLT23024.1]; HN51_023737 [XLS63763.1]; HN51_048953 [XLS83122.1]; HN873_045579 [XLT52975.1]; HN51_063367 (fragment) [XLS79142.1]; HN873_058058 [XLT26766.1]; HN873_054320 (fragment) [XLT23028.1]; HN873_017764 [XLT61240.1]; HN873_017599 [XLT95937.1]; HN873_065264 [XLT33972.1]; HN873_015572 [XLT93910.1]; HN51_049366 [XLT00015.1]; HN873_007253 [XLT85500.1]; HN51_009751 [XLS59996.1]; HN873_054457 [XLT23165.1]; HN51_039175 (fragment) [XLS96440.1]; HN51_003590 [XLS53835.1]; HN51_052022 [XLT02671.1]; HN873_054312 (fragment) [XLT23020.1]; HN51_049738 [XLT00387.1]; HN873_021430 [XLT64991.1]; HN51_023384 [XLS49026.1]; HN51_014916 [XLS60688.1]; HN51_032406 [XLS75541.1]; HN51_051693 [XLT02342.1]; HN51_013808 [XLS53131.1]; HN873_058464 [XLT27172.1]; HN51_063368 [XLS79143.1]; HN873_011696 [XLT90021.1]; HN873_046765 [XLT54161.1]; HN51_004007 (fragment) [XLS54252.1]; HN873_006048 [XLT84295.1]; HN873_001172 (fragment) [XLT79419.1]; HN51_024088 [XLS64114.1]; HN873_042672 [XLT50068.1]; HN51_065190 [XLS89182.1]; HN51_039309 [XLS96574.1]; HN51_007755 [XLS58000.1]; HN51_068896 [XLS92888.1]; HN873_006888 [XLT85135.1]; HN873_050757 [XLT58153.1]; HN51_010844 [XLS50167.1]; HN873_042101 [XLT49497.1]
GH9+CBM49 (8): HN873_008928 [XLT87175.1]; HN873_006730 [XLT84977.1]; HN51_036539 [XLS86373.1]; HN873_042286 [XLT49682.1]; HN51_010330 (fragment) [XLS49653.1]; HN51_034579 [XLS84413.1]; HN873_044284 [XLT51680.1]; HN51_012481 [XLS51804.1]
GH10 (16): HN873_071050 (fragment) [XLT39758.1]; HN51_040949 (fragment) [XLS98214.1]; HN51_040947 (fragment) [XLS98212.1]; HN51_058849 (fragment) [XLT13159.1]; HN873_019272 (fragment) [XLT62748.1]; HN873_056133 (fragment) [XLT24841.1]; HN51_016252 (fragment) [XLS62024.1]; HN873_069080 (fragment) [XLT37788.1]; HN51_029296 (fragment) [XLS72431.1]; HN51_029297 (fragment) [XLS72432.1]; HN51_031355 (fragment) [XLS74490.1]; HN873_030369 (fragment) [XLT73943.1]; HN51_016255 (fragment) [XLS62027.1]; HN873_019275 (fragment) [XLT62751.1]; HN873_029818 (fragment) [XLT73392.1]; HN873_032422 (fragment) [XLT76148.1]
GH13 (22): HN51_042366 [XLS99631.1]; HN873_020677 [XLT64153.1]; HN873_014110 [XLT92435.1]; HN873_023970 (fragment) [XLT67531.1]; HN51_026018 (fragment) [XLS66044.1]; HN51_061621 [XLS77396.1]; HN873_000206 [XLT78453.1]; HN873_018863 [XLT62339.1]; HN51_000196 [XLS43331.1]; HN873_057568 [XLT26276.1]; HN51_006299 [XLS56544.1]; HN873_057573 [XLT26281.1]; HN873_018504 [XLT61980.1]; HN51_042371 [XLS99636.1]; HN51_067814 [XLS91806.1]; HN51_015655 [XLS61427.1]; HN873_053728 [XLT22436.1]; HN51_017626 [XLS63398.1]; HN873_049861 [XLT57257.1]; HN873_035205 [XLT42601.1]; HN51_038610 [XLS95875.1]; HN873_020672 [XLT64148.1]
GH14 (33): HN873_050209 (fragment) [XLT57605.1]; HN51_011103 [XLS50426.1]; HN873_014436 (fragment) [XLT92774.1]; HN873_016852 [XLT95190.1]; HN51_036485 [XLS86319.1]; HN873_062268 [XLT30976.1]; HN873_013234 (fragment) [XLT91559.1]; HN51_005804 [XLS56049.1]; HN873_035806 [XLT43202.1]; HN51_070487 [XLS94479.1]; HN51_012314 [XLS51637.1]; HN51_062235 [XLS78010.1]; HN873_008757 [XLT87004.1]; HN873_042887 [XLT50283.1]; HN873_044201 [XLT51597.1]; HN51_035167 [XLS85001.1]; HN873_052345 [XLT59741.1]; HN873_049197 [XLT56593.1]; HN873_011329 [XLT89654.1]; HN51_043230 [XLT04481.1]; HN873_026262 [XLT69823.1]; HN873_001316 [XLT79563.1]; HN873_013576 [XLT91901.1]; HN51_003658 [XLS53903.1]; HN51_064840 [XLS88832.1]; HN51_067183 [XLS91175.1]; HN51_006627 (fragment) [XLS56872.1]; HN51_001291 [XLS44426.1]; HN873_007513 [XLT85760.1]; HN51_019455 [XLS68432.1]; HN873_014435 (fragment) [XLT92773.1]; HN51_009014 [XLS59259.1]; HN873_046835 [XLT54231.1]
GH16 (123): HN51_037602 [XLS87436.1]; HN51_029742 (fragment) [XLS72877.1]; HN873_052836 [XLT60232.1]; HN51_064352 [XLS80127.1]; HN873_002151 [XLT80398.1]; HN51_008622 [XLS58867.1]; HN51_016510 [XLS62282.1]; HN873_056455 [XLT25163.1]; HN51_001176 [XLS44311.1]; HN873_050196 [XLT57592.1]; HN873_068725 (fragment) [XLT37433.1]; HN873_015304 [XLT93642.1]; HN51_016509 [XLS62281.1]; HN51_033416 [XLS76551.1]; HN51_056911 [XLT11118.1]; HN873_030342 [XLT73916.1]; HN873_026039 [XLT69600.1]; HN873_019551 [XLT63027.1]; HN873_002244 [XLT80491.1]; HN51_019466 [XLS68443.1]; HN51_035952 [XLS85786.1]; HN873_066368 [XLT35076.1]; HN873_042866 [XLT50262.1]; HN51_061205 (fragment) [XLS76980.1]; HN51_064260 [XLS80035.1]; HN873_002247 [XLT80494.1]; HN51_000641 [XLS43776.1]; HN51_038447 [XLS88281.1]; HN873_037835 (fragment) [XLT45231.1]; HN51_064648 [XLS88640.1]; HN51_002179 [XLS45314.1]; HN51_038310 [XLS88144.1]; HN873_034350 [XLT78076.1]; HN873_046095 [XLT53491.1]; HN873_045364 [XLT52760.1]; HN873_008314 [XLT86561.1]; HN51_002178 [XLS45313.1]; HN51_023254 [XLS48896.1]; HN51_042990 [XLT04241.1]; HN873_069108 [XLT37816.1]; HN873_008167 [XLT86414.1]; HN51_069156 [XLS93148.1]; HN873_002246 [XLT80493.1]; HN873_014423 [XLT92761.1]; HN873_043690 [XLT51086.1]; HN51_011057 [XLS50380.1]; HN51_029270 [XLS72405.1]; HN51_056531 (fragment) [XLT10738.1]; HN873_043517 [XLT50913.1]; HN51_002176 [XLS45311.1]; HN873_055556 [XLT24264.1]; HN873_053281 [XLT60677.1]; HN51_013599 [XLS52922.1]; HN51_068337 [XLS92329.1]; HN873_018770 [XLT62246.1]; HN51_054197 [XLT08404.1]; HN873_006270 [XLT84517.1]; HN873_039312 [XLT46708.1]; HN873_037837 [XLT45233.1]; HN873_035698 [XLT43094.1]; HN873_046637 [XLT54033.1]; HN51_062043 [XLS77818.1]; HN873_034689 [XLT42085.1]; HN51_009877 [XLS49200.1]; HN873_001199 [XLT79446.1]; HN873_072934 [XLT41642.1]; HN873_041374 [XLT48770.1]; HN873_062287 [XLT30995.1]; HN873_068723 (fragment) [XLT37431.1]; HN873_026273 [XLT69834.1]; HN873_056454 [XLT25162.1]; HN873_010093 [XLT88340.1]; HN51_003542 [XLS53787.1]; HN873_005911 [XLT84158.1]; HN51_033683 [XLS83517.1]; HN873_037834 [XLT45230.1]; HN51_011898 [XLS51221.1]; HN873_041569 [XLT48965.1]; HN873_016463 [XLT94801.1]; HN51_043248 [XLT04499.1]; HN51_040382 [XLS97647.1]; HN51_011751 (fragment) [XLS51074.1]; HN51_056533 (fragment) [XLT10740.1]; HN873_007465 [XLT85712.1]; HN51_035145 [XLS84979.1]; HN873_040788 [XLT48184.1]; HN51_064261 (fragment) [XLS80036.1]; HN51_054198 (fragment) [XLT08405.1]; HN873_037836 [XLT45232.1]; HN51_015910 [XLS61682.1]; HN51_060674 [XLT14984.1]; HN873_011209 [XLT89534.1]; HN51_061117 [XLS76892.1]; HN873_037833 [XLT45229.1]; HN51_048807 [XLS82976.1]; HN51_071004 [XLS94996.1]; HN873_051022 [XLT58418.1]; HN51_047350 [XLS81519.1]; HN51_041258 [XLS98523.1]; HN51_035876 (fragment) [XLS85710.1]; HN51_064263 [XLS80038.1]; HN873_002245 [XLT80492.1]; HN51_011555 (fragment) [XLS50878.1]; HN51_002083 [XLS45218.1]; HN873_037924 [XLT45320.1]; HN51_006614 [XLS56859.1]; HN51_019230 [XLS68207.1]; HN51_035780 [XLS85614.1]; HN873_030815 (fragment) [XLT74389.1]; HN51_002177 [XLS45312.1]; HN51_071434 [XLS95426.1]; HN873_019550 [XLT63026.1]; HN51_007490 [XLS57735.1]; HN51_064262 [XLS80037.1]; HN873_000663 [XLT78910.1]; HN51_033872 [XLS83706.1]; HN873_010814 [XLT89061.1]; HN873_066367 [XLT35075.1]; HN873_062025 [XLT30733.1]; HN873_068726 (fragment) [XLT37434.1]; HN51_041259 [XLS98524.1]; HN873_046239 [XLT53635.1]; HN51_064259 [XLS80034.1]
GH17 (100): HN873_011980 [XLT90305.1]; HN51_002408 [XLS45543.1]; HN51_019325 [XLS68302.1]; HN873_051149 (fragment) [XLT58545.1]; HN51_069288 (fragment) [XLS93280.1]; HN51_005974 (fragment) [XLS56219.1]; HN51_055229 [XLT09436.1]; HN51_010612 [XLS49935.1]; HN51_010610 [XLS49933.1]; HN873_014629 (fragment) [XLT92967.1]; HN873_014630 (fragment) [XLT92968.1]; HN51_015160 [XLS60932.1]; HN51_004286 [XLS54531.1]; HN873_013761 (fragment) [XLT92086.1]; HN51_004291 [XLS54536.1]; HN873_018010 [XLT61486.1]; HN51_010613 [XLS49936.1]; HN51_039081 [XLS96346.1]; HN873_026132 [XLT69693.1]; HN873_012475 [XLT90800.1]; HN51_034722 [XLS84556.1]; HN51_004777 [XLS55022.1]; HN51_034717 [XLS84551.1]; HN873_048009 [XLT55405.1]; HN51_010617 [XLS49940.1]; HN873_042430 [XLT49826.1]; HN873_002480 [XLT80727.1]; HN51_069040 (fragment) [XLS93032.1]; HN873_050203 (fragment) [XLT57599.1]; HN51_065973 [XLS89965.1]; HN873_007021 (fragment) [XLT85268.1]; HN873_062124 [XLT30832.1]; HN873_011977 [XLT90302.1]; HN51_064021 [XLS79796.1]; HN51_033813 [XLS83647.1]; HN873_006200 [XLT84447.1]; HN873_055358 (fragment) [XLT24066.1]; HN873_021707 [XLT65268.1]; HN51_044297 (fragment) [XLT05548.1]; HN873_011976 [XLT90301.1]; HN873_007019 [XLT85266.1]; HN51_016978 [XLS62750.1]; HN873_054214 [XLT22922.1]; HN51_034718 [XLS84552.1]; HN51_043088 [XLT04339.1]; HN873_047528 [XLT54924.1]; HN873_041510 [XLT48906.1]; HN51_040188 (fragment) [XLS97453.1]; HN873_042431 [XLT49827.1]; HN51_030099 [XLS73234.1]; HN51_041784 [XLS99049.1]; HN51_024352 [XLS64378.1]; HN873_007017 [XLT85264.1]; HN51_042494 [XLT03745.1]; HN873_007020 [XLT85267.1]; HN873_044347 (fragment) [XLT51743.1]; HN873_047529 [XLT54925.1]; HN873_007018 [XLT85265.1]; HN51_065517 [XLS89509.1]; HN51_034716 [XLS84550.1]; HN873_037587 [XLT44983.1]; HN51_056732 [XLT10939.1]; HN873_007023 [XLT85270.1]; HN51_034721 [XLS84555.1]; HN873_031184 [XLT74910.1]; HN51_050861 (fragment) [XLT01510.1]; HN873_058744 [XLT27452.1]; HN51_009810 [XLS49133.1]; HN873_069538 [XLT38246.1]; HN51_006817 (fragment) [XLS57062.1]; HN51_026649 [XLS66675.1]; HN51_010614 [XLS49937.1]; HN51_065516 [XLS89508.1]; HN873_020020 [XLT63496.1]; HN873_056980 [XLT25688.1]; HN51_010611 [XLS49934.1]; HN51_070444 (fragment) [XLS94436.1]; HN873_068922 [XLT37630.1]; HN873_042427 [XLT49823.1]; HN873_047530 [XLT54926.1]; HN51_065515 [XLS89507.1]; HN51_068344 [XLS92336.1]; HN51_005017 (fragment) [XLS55262.1]; HN873_030523 [XLT74097.1]; HN51_050012 [XLT00661.1]; HN873_067404 [XLT36112.1]; HN873_050245 (fragment) [XLT57641.1]; HN873_042428 [XLT49824.1]; HN51_036599 (fragment) [XLS86433.1]; HN873_007016 [XLT85263.1]; HN51_057339 [XLT11649.1]; HN51_004287 [XLS54532.1]; HN51_010615 (fragment) [XLS49938.1]; HN51_029448 [XLS72583.1]; HN873_042425 [XLT49821.1]; HN873_052303 (fragment) [XLT59699.1]; HN51_034715 [XLS84549.1]; HN873_042426 [XLT49822.1]; HN873_063385 (fragment) [XLT32093.1]; HN51_068383 (fragment) [XLS92375.1]
GH17+CBM43 (123): HN51_064437 [XLS88429.1]; HN51_003333 [XLS53578.1]; HN51_060494 [XLT14804.1]; HN873_000587 [XLT78834.1]; HN51_016475 [XLS62247.1]; HN51_017100 [XLS62872.1]; HN873_019516 [XLT62992.1]; HN873_056413 [XLT25121.1]; HN873_072753 [XLT41461.1]; HN873_000488 [XLT78735.1]; HN51_065144 [XLS89136.1]; HN51_003585 [XLS53830.1]; HN873_009901 [XLT88148.1]; HN51_011695 [XLS51018.1]; HN51_001938 [XLS45073.1]; HN873_012511 [XLT90836.1]; HN51_002803 [XLS45938.1]; HN873_057707 [XLT26415.1]; HN873_058888 [XLT27596.1]; HN873_003196 [XLT81443.1]; HN873_060425 [XLT29133.1]; HN873_060143 [XLT28851.1]; HN873_034171 [XLT77897.1]; HN873_034762 [XLT42158.1]; HN873_058471 [XLT27179.1]; HN873_057123 [XLT25831.1]; HN873_058056 [XLT26764.1]; HN51_025934 [XLS65960.1]; HN51_045554 [XLT06805.1]; HN873_048132 [XLT55528.1]; HN873_023881 [XLT67442.1]; HN51_071061 [XLS95053.1]; HN51_038509 [XLS88343.1]; HN873_001993 [XLT80240.1]; HN873_041319 [XLT48715.1]; HN51_003098 [XLS46233.1]; HN873_021434 [XLT64995.1]; HN51_003797 [XLS54042.1]; HN873_049475 [XLT56871.1]; HN51_051891 [XLT02540.1]; HN51_041217 [XLS98482.1]; HN51_064990 [XLS88982.1]; HN873_046754 [XLT54150.1]; HN51_041923 [XLS99188.1]; HN51_036022 [XLS85856.1]; HN873_015218 [XLT93556.1]; HN51_004733 [XLS54978.1]; HN873_012430 [XLT90755.1]; HN51_063090 [XLS78865.1]; HN873_045587 [XLT52983.1]; HN51_027397 [XLS70532.1]; HN873_027154 [XLT70715.1]; HN873_047149 [XLT54545.1]; HN51_005971 [XLS56216.1]; HN51_007402 [XLS57647.1]; HN873_036938 [XLT44334.1]; HN873_010315 [XLT88562.1]; HN873_011480 [XLT89805.1]; HN873_043456 [XLT50852.1]; HN51_061292 [XLS77067.1]; HN873_044764 [XLT52160.1]; HN873_033057 [XLT76783.1]; HN873_071558 [XLT40266.1]; HN873_002990 [XLT81237.1]; HN873_008117 [XLT86364.1]; HN51_054121 [XLT08328.1]; HN51_069245 [XLS93237.1]; HN51_063381 [XLS79156.1]; HN51_033241 [XLS76376.1]; HN51_035719 [XLS85553.1]; HN873_064732 [XLT33440.1]; HN51_033627 [XLS83461.1]; HN51_037816 [XLS87650.1]; HN873_028412 [XLT71986.1]; HN51_066094 [XLS90086.1]; HN51_002895 [XLS46030.1]; HN51_013814 [XLS53137.1]; HN51_037014 [XLS86848.1]; HN873_024756 [XLT68317.1]; HN51_024092 [XLS64118.1]; HN51_049364 [XLT00013.1]; HN873_013758 [XLT92083.1]; HN51_068171 [XLS92163.1]; HN873_020142 [XLT63618.1]; HN51_008553 [XLS58798.1]; HN51_061184 [XLS76959.1]; HN873_009422 [XLT87669.1]; HN873_002892 [XLT81139.1]; HN873_046303 [XLT53699.1]; HN51_003949 [XLS54194.1]; HN51_020333 [XLS69310.1]; HN51_064756 [XLS88748.1]; HN873_016395 [XLT94733.1]; HN873_034865 [XLT42261.1]; HN873_052897 [XLT60293.1]; HN873_010993 [XLT89318.1]; HN873_011638 [XLT89963.1]; HN51_032153 [XLS75288.1]; HN873_021840 [XLT65401.1]; HN873_045173 [XLT52569.1]; HN873_043763 [XLT51159.1]; HN51_004813 [XLS55058.1]; HN51_051612 [XLT02261.1]; HN51_013416 [XLS52739.1]; HN873_036646 [XLT44042.1]; HN51_050146 [XLT00795.1]; HN873_046422 [XLT53818.1]; HN51_059331 [XLT13641.1]; HN51_065932 [XLS89924.1]; HN51_067457 [XLS91449.1]; HN51_000570 [XLS43705.1]; HN51_000473 [XLS43608.1]; HN51_037418 [XLS87252.1]; HN873_047969 [XLT55365.1]; HN873_037113 [XLT44509.1]; HN51_024483 [XLS64509.1]; HN51_063542 [XLS79317.1]; HN51_017954 [XLS66931.1]; HN873_046986 [XLT54382.1]; HN873_066279 [XLT34987.1]; HN51_012955 [XLS52278.1]; HN873_051109 [XLT58505.1]; HN873_011256 [XLT89581.1]